C5-Branched dibasic acid metabolism - Shewanella sediminis
KEGG pathway sse00660
Organism: Shewanella sediminis (Prokaryotes > Bacteria > other Gammaproteobacteria > Shewanella)
Derived from the reference map by orthology, which does not show that the pathway is active here.
Class: Metabolism > Carbohydrate metabolism

[Isoleucine biosynthesis, pyruvate => 2-oxobutanoate (module M00535, partly present)]
(1) Pyruvate => (R)-2-Methylmalate. Reaction R07399. No gene is listed for this step.
(2) (R)-2-Methylmalate <=> 2-Methylmaleate. (R)-2-Methylmalate <=> 2-Methylmaleate + H2O (R03896, EC 4.2.1.35). Catalysed by 3-isopropylmalate/(R)-2-methylmalate dehydratase large subunit: Ssed_0395; 3-isopropylmalate/(R)-2-methylmalate dehydratase small subunit: Ssed_0396.
(3) 2-Methylmaleate <=> D-erythro-3-Methylmalate. 2-Methylmaleate + H2O <=> D-erythro-3-Methylmalate (R03898, EC 4.2.1.35). Catalysed by 3-isopropylmalate/(R)-2-methylmalate dehydratase large subunit: Ssed_0395; 3-isopropylmalate/(R)-2-methylmalate dehydratase small subunit: Ssed_0396.
(4) D-erythro-3-Methylmalate <=> 2-Oxobutanoate. 2-Oxobutanoate + CO2 + NADH + H+ <=> D-erythro-3-Methylmalate + NAD+ (R00994, EC 1.1.1.85). Catalysed by 3-isopropylmalate dehydrogenase: Ssed_0394.

[Further reactions]
  Pyruvate => (S)-2-Acetolactate. (S)-2-Acetolactate + CO2 <=> 2 Pyruvate (R00226, EC 2.2.1.6). Catalysed by acetolactate synthase I/II/III large subunit: Ssed_0871, Ssed_2666, Ssed_4165; acetolactate synthase I/III small subunit: Ssed_2667; acetolactate synthase II small subunit: Ssed_4164.
  Itaconate <=> Itaconyl-CoA. ATP + Itaconate + CoA <=> ADP + Orthophosphate + Itaconyl-CoA (R02404, EC 6.2.1.5). Catalysed by succinyl-CoA synthetase alpha subunit: Ssed_2811; succinyl-CoA synthetase beta subunit: Ssed_2812.

[Compounds on the reference map, across all species]
Pyruvate; Acetyl-CoA; L-Glutamate; 2-Oxoglutarate; Acetate; Glyoxylate; Propanoyl-CoA; 2-Oxobutanoate; cis-Aconitate; Itaconate; Itaconyl-CoA; 4-Methylene-L-glutamate; (R)-Acetoin; (3S)-Citramalyl-CoA; 4-Methylene-L-glutamine; Mesaconate; 2-Methylmaleate; trans-Aconitate; (R)-2-Methylmalate; (S)-2-Methylmalate; 2-Hydroxyglutarate; Propanoyl phosphate; L-threo-3-Methylaspartate; (S)-2-Acetolactate; L-erythro-3-Methylmalyl-CoA; 2-Methylfumaryl-CoA; L-threo-3-Methylmalate; Methyloxaloacetate; D-threo-3-Methylmalate; D-erythro-3-Methylmalate; Parapyruvate; 4-Hydroxy-4-methylglutamate; 4-Methylene-2-oxoglutarate; 4-Methyl-L-glutamate; 2-Hydroxyparaconate

[Related pathways]
  Glycolysis / Gluconeogenesis; Citrate cycle (TCA cycle); Alanine, aspartate and glutamate metabolism; Valine, leucine and isoleucine biosynthesis; Pyruvate metabolism; Propanoate metabolism; Nicotinate and nicotinamide metabolism
